A KEGG organism pathway
Organism: Amphritea japonica (Prokaryotes > Bacteria > other Gammaproteobacteria > Amphritea)
Projected from a reference pathway through KEGG orthologs, so not all of it need apply to this organism.

## Genes
  AMJAP_1163: outer membrane channel protein [K12340]
  AMJAP_2956: outer membrane channel protein [K12340]
  gspD (AMJAP_2184): general secretion pathway protein D [K02453]
  gspF (AMJAP_2163): general secretion pathway protein F [K02455]
  gspG (AMJAP_2164): general secretion pathway protein G [K02456]
  gspI (AMJAP_2166): general secretion pathway protein I [K02458]
  gspJ (AMJAP_2167): general secretion pathway protein J [K02459]
  gspK (AMJAP_2168): general secretion pathway protein K [K02460]
  gspL (AMJAP_2181): general secretion pathway protein L [K02461]
  gspM (AMJAP_2182): general secretion pathway protein M [K02462]
  gspE (AMJAP_2162): general secretion pathway protein E [K02454; EC 7.4.2.8]
  secD (AMJAP_2959): preprotein translocase subunit SecD [K03072]
  secF (AMJAP_2958): preprotein translocase subunit SecF [K03074]
  secE (AMJAP_3212): preprotein translocase subunit SecE [K03073]
  secG (AMJAP_3119): preprotein translocase subunit SecG [K03075]
  secY (AMJAP_3179): preprotein translocase subunit SecY [K03076]
  yajC (AMJAP_2960): preprotein translocase subunit YajC [K03210]
  yidC (AMJAP_3372): preprotein translocase subunit YidC [K03217]
  AMJAP_0919: preprotein translocase subunit SecA [K03070; EC 7.4.2.8]
  AMJAP_2951: preprotein translocase subunit SecA [K03070; EC 7.4.2.8]
  ftsY (AMJAP_0141): fused signal recognition particle receptor [K03110]
  secB (AMJAP_0797): preprotein translocase subunit SecB [K03071]
  ffh (AMJAP_0380): signal recognition particle subunit SRP54 [K03106; EC 3.6.5.4]
  tatA (AMJAP_3309): sec-independent protein translocase protein TatA [K03116]
  tatB (AMJAP_3308): sec-independent protein translocase protein TatB [K03117]
  tatC (AMJAP_3307): sec-independent protein translocase protein TatC [K03118]
  AMJAP_0394: type VI secretion system secreted protein VgrG [K11904]
  AMJAP_0670: type VI secretion system secreted protein VgrG [K11904]
  hcp (AMJAP_0678): type VI secretion system secreted protein Hcp [K11903]
  vasD (AMJAP_0679): type VI secretion system protein VasD [K11906]
  impL (AMJAP_0682): type VI secretion system protein ImpL [K11891]
  impK (AMJAP_0681): type VI secretion system protein ImpK [K11892]
  vasG (AMJAP_0668): type VI secretion system protein VasG [K11907]
  impI (AMJAP_0658): type VI secretion system protein ImpI [K11913]

This pathway is Bacterial secretion system - Amphritea japonica.
KEGG pathway ajp03070
Class: Environmental Information Processing > Membrane transport

Gram-negative bacteria secrete a wide range of proteins whose functions include biogenesis of organelles, such as pilli and flagella, nutrient acquisition, virulence, and efflux of drugs and other toxins. Six distinct secretion systems have been shown to mediate protein export through the inner and outer membranes of Gram-negative bacteria. These pathways are highly conserved throughout the Gram-negative bacterial species. In Gram-positive bacteria, secreted proteins are commonly translocated across the single membrane by the Sec pathway or the two-arginine (Tat) pathway.
